A KEGG organism pathway
Organism: Lotus japonicus (Eukaryotes > Plants > Eudicots > Pea family)
Projected from a reference pathway through KEGG orthologs, so not all of it need apply to this organism.

## Reaction sequence 1
1. Acetyl-CoA + Oxaloacetate <=> Citrate. Citrate + CoA <=> Acetyl-CoA + H2O + Oxaloacetate (R00351, EC 2.3.3.1). Catalysed by citrate synthase: Lj6g3v0922180.1, Lj6g3v0925820.1, Lj2g3v3110960.1, Lj3g3v0929270.1.
2. Citrate <=> Isocitrate. Citrate <=> cis-Aconitate + H2O (R01325, EC 4.2.1.3). Catalysed by aconitate hydratase: Lj0g3v0329499.2, Lj0g3v0329499.4, Lj0g3v0293229.1, Lj3g3v2905120.2, Lj3g3v2905120.3. Then: Isocitrate <=> cis-Aconitate + H2O (R01900, EC 4.2.1.3). Catalysed by aconitate hydratase: Lj0g3v0329499.2, Lj0g3v0329499.4, Lj0g3v0293229.1, Lj3g3v2905120.2, Lj3g3v2905120.3. Alternatively: Citrate <=> Isocitrate (R01324, EC 4.2.1.3). Catalysed by aconitate hydratase: Lj0g3v0329499.2, Lj0g3v0329499.4, Lj0g3v0293229.1, Lj3g3v2905120.2, Lj3g3v2905120.3.
3. Isocitrate => 2-Oxoglutarate. Isocitrate + NADP+ <=> Oxalosuccinate + NADPH + H+ (R01899, EC 1.1.1.42). Catalysed by isocitrate dehydrogenase: Lj1g3v0488980.1, Lj3g3v0937820.1, Lj2g3v0948370.1. Then: Oxalosuccinate <=> 2-Oxoglutarate + CO2 (R00268, EC 1.1.1.42). Catalysed by isocitrate dehydrogenase: Lj1g3v0488980.1, Lj3g3v0937820.1, Lj2g3v0948370.1. Alternatively: Isocitrate + NADP+ <=> 2-Oxoglutarate + CO2 + NADPH + H+ (R00267, EC 1.1.1.42). Catalysed by isocitrate dehydrogenase: Lj1g3v0488980.1, Lj3g3v0937820.1, Lj2g3v0948370.1. Alternatively: Isocitrate + NAD+ <=> 2-Oxoglutarate + CO2 + NADH + H+ (R00709, EC 1.1.1.41). Catalysed by isocitrate dehydrogenase (NAD+): Lj2g3v1646570.1, Lj2g3v1646570.2, Lj0g3v0312989.1, Lj5g3v0659740.1, Lj5g3v0659740.2.
4. 2-Oxoglutarate + Enzyme N6-(lipoyl)lysine => [Dihydrolipoyllysine-residue succinyltransferase] S-succinyldihydrolipoyllysine. 2-Oxoglutarate + Thiamin diphosphate <=> 3-Carboxy-1-hydroxypropyl-ThPP + CO2 (R00621, EC 1.2.4.2). Catalysed by 2-oxoglutarate dehydrogenase E1 component: Lj0g3v0065549.1, Lj0g3v0065559.1, Lj5g3v2264090.1. Then: 3-Carboxy-1-hydroxypropyl-ThPP + Enzyme N6-(lipoyl)lysine <=> [Dihydrolipoyllysine-residue succinyltransferase] S-succinyldihydrolipoyllysine + Thiamin diphosphate (R03316, EC 1.2.4.2). Catalysed by 2-oxoglutarate dehydrogenase E1 component: Lj0g3v0065549.1, Lj0g3v0065559.1, Lj5g3v2264090.1. Alternatively: 2-Oxoglutarate + Enzyme N6-(lipoyl)lysine <=> [Dihydrolipoyllysine-residue succinyltransferase] S-succinyldihydrolipoyllysine + CO2 (R01700, EC 1.2.4.2). Catalysed by 2-oxoglutarate dehydrogenase E1 component: Lj0g3v0065549.1, Lj0g3v0065559.1, Lj5g3v2264090.1.
5. [Dihydrolipoyllysine-residue succinyltransferase] S-succinyldihydrolipoyllysine <=> Succinyl-CoA + Enzyme N6-(dihydrolipoyl)lysine. Succinyl-CoA + Enzyme N6-(dihydrolipoyl)lysine <=> CoA + [Dihydrolipoyllysine-residue succinyltransferase] S-succinyldihydrolipoyllysine (R02570, EC 2.3.1.61). Catalysed by 2-oxoglutarate dehydrogenase E2 component (dihydrolipoamide succinyltransferase): Lj2g3v3185320.1, Lj2g3v3185320.2, Lj2g3v3185320.3.
6. Enzyme N6-(dihydrolipoyl)lysine <=> Enzyme N6-(lipoyl)lysine. Enzyme N6-(dihydrolipoyl)lysine + NAD+ <=> Enzyme N6-(lipoyl)lysine + NADH + H+ (R07618, EC 1.8.1.4). Catalysed by dihydrolipoyl dehydrogenase: Lj4g3v2251430.1, Lj4g3v2268720.1.
7. Succinyl-CoA <=> Succinate. GTP + Succinate + CoA <=> GDP + Orthophosphate + Succinyl-CoA (R00432, EC 6.2.1.4). Catalysed by succinyl-CoA synthetase alpha subunit: Lj1g3v0395830.1, Lj2g3v0609720.1; succinyl-CoA synthetase beta subunit: Lj5g3v1118370.1. Alternatively: ITP + Succinate + CoA <=> IDP + Orthophosphate + Succinyl-CoA (R00727, EC 6.2.1.4). Catalysed by succinyl-CoA synthetase alpha subunit: Lj1g3v0395830.1, Lj2g3v0609720.1; succinyl-CoA synthetase beta subunit: Lj5g3v1118370.1.
8. Succinate <=> Fumarate. Quinone + Succinate <=> Hydroquinone + Fumarate (R02164, EC 1.3.5.1). Catalysed by succinate dehydrogenase (ubiquinone) flavoprotein subunit: Lj4g3v0948900.1; succinate dehydrogenase (ubiquinone) iron-sulfur subunit: Lj4g3v0485140.1, Lj1g3v3740570.1, Lj1g3v3751710.1, Lj1g3v3751710.2; succinate dehydrogenase (ubiquinone) cytochrome b560 subunit: Lj3g3v2905120.1; succinate dehydrogenase (ubiquinone) subunit 4: Lj1g3v0415980.2, Lj1g3v0415990.1.
9. Fumarate <=> (S)-Malate. (S)-Malate <=> Fumarate + H2O (R01082, EC 4.2.1.2). Catalysed by fumarate hydratase, class II: Lj5g3v1602390.1.
10. (S)-Malate <=> Oxaloacetate. (S)-Malate + NAD+ <=> Oxaloacetate + NADH + H+ (R00342, EC 1.1.1.37). Catalysed by malate dehydrogenase: Lj3g3v3752070.2, Lj6g3v0028890.1, Lj5g3v1201280.1; malate dehydrogenase: Lj2g3v1984320.1, Lj3g3v0428550.1, Lj3g3v0428550.2, Lj3g3v0428550.3, Lj0g3v0292959.1, Lj0g3v0169339.1, Lj4g3v1635340.1.

## Reaction sequence 2
1. Pyruvate + Thiamin diphosphate => 2-(alpha-Hydroxyethyl)thiamine diphosphate. Pyruvate + Thiamin diphosphate <=> 2-(alpha-Hydroxyethyl)thiamine diphosphate + CO2 (R00014, EC 1.2.4.1). Catalysed by pyruvate dehydrogenase E1 component subunit alpha: Lj2g3v1365830.1, Lj3g3v2517580.1; pyruvate dehydrogenase E1 component subunit beta: Lj1g3v5062780.1, Lj1g3v5062780.2, Lj4g3v2468350.1, Lj4g3v2468350.2, Lj6g3v1946290.1.
2. 2-(alpha-Hydroxyethyl)thiamine diphosphate + Enzyme N6-(lipoyl)lysine <=> [Dihydrolipoyllysine-residue acetyltransferase] S-acetyldihydrolipoyllysine + Thiamin diphosphate (R03270, EC 1.2.4.1). Catalysed by pyruvate dehydrogenase E1 component subunit alpha: Lj2g3v1365830.1, Lj3g3v2517580.1; pyruvate dehydrogenase E1 component subunit beta: Lj1g3v5062780.1, Lj1g3v5062780.2, Lj4g3v2468350.1, Lj4g3v2468350.2, Lj6g3v1946290.1.
3. [Dihydrolipoyllysine-residue acetyltransferase] S-acetyldihydrolipoyllysine <=> Acetyl-CoA + Enzyme N6-(dihydrolipoyl)lysine. Acetyl-CoA + Enzyme N6-(dihydrolipoyl)lysine <=> CoA + [Dihydrolipoyllysine-residue acetyltransferase] S-acetyldihydrolipoyllysine (R02569, EC 2.3.1.12). Catalysed by pyruvate dehydrogenase E2 component (dihydrolipoyllysine-residue acetyltransferase): Lj3g3v0708190.1, Lj2g3v1155540.1, Lj5g3v1853260.1, Lj5g3v1737080.1.
- Alternative to steps 1-3: Pyruvate => Acetyl-CoA. Pyruvate + CoA + NAD+ <=> Acetyl-CoA + CO2 + NADH + H+ (R00209, EC 1.2.1.104). Catalysed by pyruvate dehydrogenase E1 component subunit alpha: Lj2g3v1365830.1, Lj3g3v2517580.1; pyruvate dehydrogenase E1 component subunit beta: Lj1g3v5062780.1, Lj1g3v5062780.2, Lj4g3v2468350.1, Lj4g3v2468350.2, Lj6g3v1946290.1; dihydrolipoyl dehydrogenase: Lj4g3v2251430.1, Lj4g3v2268720.1; pyruvate dehydrogenase E2 component (dihydrolipoyllysine-residue acetyltransferase): Lj3g3v0708190.1, Lj2g3v1155540.1, Lj5g3v1853260.1, Lj5g3v1737080.1.
4. Enzyme N6-(dihydrolipoyl)lysine <=> Enzyme N6-(lipoyl)lysine. Reaction R07618 (Lj4g3v2251430.1, Lj4g3v2268720.1), as in step 6 of reaction sequence 1.

## Further reactions
- Acetyl-CoA + Oxaloacetate <=> Citrate. ATP + Citrate + CoA <=> ADP + Orthophosphate + Acetyl-CoA + Oxaloacetate (R00352, EC 2.3.3.8). Catalysed by ATP citrate (pro-S)-lyase: Lj1g3v4804050.1, Lj1g3v4804050.2, Lj0g3v0068209.1, Lj3g3v0937850.1, Lj2g3v1415070.1, Lj6g3v1915820.1, Lj6g3v1915820.2, Lj4g3v2265020.1, Lj4g3v2266260.1.
- Oxaloacetate => Phosphoenolpyruvate. ATP + Oxaloacetate <=> ADP + Phosphoenolpyruvate + CO2 (R00341, EC 4.1.1.49). Catalysed by phosphoenolpyruvate carboxykinase (ATP): Lj2g3v1468280.1, Lj2g3v1468280.2, Lj1g3v2097280.1.

The pathway described above: Citrate cycle (TCA cycle) - Lotus japonicus
KEGG pathway lja00020
Class: Metabolism > Carbohydrate metabolism

## Modules complete in this genome
- Citrate cycle, first carbon oxidation, oxaloacetate => 2-oxoglutarate (M00010)
- Citrate cycle, second carbon oxidation, 2-oxoglutarate => oxaloacetate (M00011)
- Gluconeogenesis, oxaloacetate => fructose-6P (M00003)
- Citrate cycle (TCA cycle, Krebs cycle) (M00009)
- Pyruvate oxidation, pyruvate => acetyl-CoA (M00307)
